Organism: Steatornis caripensis. Proteins placed by automatic annotation (unreviewed entries).

Member: cholesterol monooxygenase (side-chain-cleaving) (EC 1.14.15.6). Genes: Cyp11a1_1 (STECAR_R15820, A0A7K6WEB4), Cyp11a1_0 (STECAR_R12129, A0A7K6WF90)
  6 reduced [adrenodoxin] + cholesterol + 3 O2 + 6 H(+) = 4-methylpentanal + pregnenolone + 6 oxidized [adrenodoxin] + 4 H2O [RHEA:35739]

Pathway: C21-steroid hormone metabolism (lipid metabolism) in Steatornis caripensis.
